Organism: Actinidia chinensis
Source: MapMan bin assignment (PLAZA 5.0)

Genes assigned to this bin (2):
- Actinidia36784
- Actinidia08852

MapMan bin: Coenzyme metabolism > coenzyme A biosynthesis > phosphopantothenoylcysteine decarboxylase
Identifier: 7.4.4
Parent bin: Coenzyme metabolism > coenzyme A biosynthesis
